Organism: Chlamydia caviae GPIC. Proteins placed by automatic annotation (unreviewed entries).

Member: 3-oxoacyl-[acyl-carrier-protein] reductase (EC 1.1.1.100). Genes: fabG (CCA_00486, Q820E5)
  a (3R)-hydroxyacyl-[ACP] + NADP(+) = a 3-oxoacyl-[ACP] + NADPH + H(+) [RHEA:17397]
Member: beta-ketoacyl-[acyl-carrier-protein] synthase I (EC 2.3.1.41); beta-ketoacyl-[acyl-carrier-protein] synthase II (EC 2.3.1.179). Genes: fabF (CCA_00853, Q820E2)
  a fatty acyl-[ACP] + malonyl-[ACP] + H(+) = a 3-oxoacyl-[ACP] + holo-[ACP] + CO2 [RHEA:22836]
  (9Z)-hexadecenoyl-[ACP] + malonyl-[ACP] + H(+) = 3-oxo-(11Z)-octadecenoyl-[ACP] + holo-[ACP] + CO2 [RHEA:55040]
Other members. Genes: accB (CCA_00553, Q822X5)

Pathway: fatty acid biosynthesis (lipid metabolism) in Chlamydia caviae GPIC.
